Organism: Cryomorphaceae bacterium ECT2AJA-044, genome GCA_017798125.1 (Bacteroidota); 4 of 8 orthologous groups of one pathway present.

- CysN, Sulfate adenylyltransferase large subunit (COG2895; EC 2.7.7.4): HZ996_04705 (QTN38476.1, 421 aa)
  sulfate + ATP + H(+) = adenosine 5'-phosphosulfate + diphosphate
- CysC, Adenylylsulfate kinase (COG0529; EC 2.7.1.25): HZ996_04695 (QTN38474.1, 202 aa)
  adenosine 5'-phosphosulfate + ATP = 3'-phosphoadenylyl sulfate + ADP + H(+)
- CysH, Phosphoadenylyl sulfate (PAPS) reductase (COG0175; EC 1.8.4.8): HZ996_04700 (QTN38475.1, 301 aa), HZ996_06315 (QTN38778.1, 224 aa)
  [thioredoxin]-disulfide + sulfite + adenosine 3',5'-bisphosphate + 2 H(+) = [thioredoxin]-dithiol + 3'-phosphoadenylyl sulfate
- CysK, Cysteine synthase (COG0031; EC 2.5.1.47): HZ996_06860 (QTN38868.1, 328 aa)
  O-acetyl-L-serine + hydrogen sulfide = L-cysteine + acetate
Not found in this genome: MET3 (COG2046), CysJ (COG0369), CysI (COG0155), CysE (COG1045)

Pathway or system: Cysteine biosynthesis.
